Pathway: Cornified envelope formation - Bombus bifarius (two-form bumblebee)
KEGG pathway bbif04382
Organism: Bombus bifarius (two-form bumblebee) (Eukaryotes > Animals > Insects > Hymenoptera)
Genes are placed on KEGG's reference pathway by orthology. The organism may not use every step.
Class: Organismal Systems > Development and regeneration

[Genes]
  lace (117207209): serine palmitoyltransferase 2 [K00654; EC 2.3.1.50]
  Spt-I (117209598): serine palmitoyltransferase 1 [K00654; EC 2.3.1.50]
  GlcT (117213958): ceramide glucosyltransferase isoform X1 [K00720; EC 2.4.1.80]
  117211854: lysosomal acid glucosylceramidase-like isoform X1 [K01201; EC 3.2.1.45]
  117211871: lysosomal acid glucosylceramidase-like [K01201; EC 3.2.1.45]
  117208521: furin-like protease 1, isoforms 1/1-X/2 isoform X1 [K01349; EC 3.4.21.75]
  117204172: bleomycin hydrolase isoform X1 [K01372; EC 3.4.22.40]
  Pp2A-29B (117211465): serine/threonine-protein phosphatase 2A 65 kDa regulatory subunit A alpha isoform isoform X1 [K03456]
  tws (117209847): serine/threonine-protein phosphatase 2A 55 kDa regulatory subunit B alpha isoform isoform X1 [K04354]
  mts (117204085): serine/threonine-protein phosphatase 2A catalytic subunit alpha isoform [K04382; EC 3.1.3.16]
  Kdsr (117213831): 3-ketodihydrosphingosine reductase [K04708; EC 1.1.1.102]
  Tg (117205053): annulin isoform X1 [K05619; EC 2.3.2.13]
  117216198: hemocyte protein-glutamine gamma-glutamyltransferase-like [K05619; EC 2.3.2.13]
  pyd (117208441): tight junction protein 1 [K05701]
  Col4a1 (117206320): collagen alpha-1(IV) chain [K06237]
  117207316: mucin-2-like [K06237]
  LanA (117210073): laminin, alpha 3/5 [K06240]
  117216405: prostasin [K08664; EC 3.4.21.-]
  Fatp1 (117208146): long-chain fatty acid transport protein 4 isoform X1 [K08745; EC 6.2.1.-]
  117213757: elongation of very long chain fatty acids protein 4-like [K10249; EC 2.3.1.199]
  shot (117212263): dystonin [K10382]
  117214301: uncharacterized protein LOC117214301 isoform X1 [K11583]
  wdb (117207593): serine/threonine-protein phosphatase 2A 56 kDa regulatory subunit epsilon isoform-like [K11584]
  117215764: serine/threonine-protein phosphatase 2A 56 kDa regulatory subunit gamma isoform-like isoform X1 [K11584]
  Liprin-gamma (117204014): kazrin [K28344]
